L-threonine biosynthesis in Parapedobacter koreensis

Class: Amino-acid biosynthesis. Proteins placed by automatic annotation (unreviewed entries).

Sub-pathway: L-threonine from L-aspartate
Step 1 of 5: aspartate kinase (EC 2.7.2.4). Genes: SAMN05421740_103651 (A0A1H7MV28), SAMN05421740_11228 (A0A1H7TQY5)
  L-aspartate + ATP = 4-phospho-L-aspartate + ADP [RHEA:23776]
Step 1 of 5: aspartate kinase (EC 2.7.2.4); homoserine dehydrogenase (EC 1.1.1.3). Genes: SAMN05421740_10771 (A0A1H7RFP5)
  L-aspartate + ATP = 4-phospho-L-aspartate + ADP [RHEA:23776]
  L-homoserine + NAD(+) = L-aspartate 4-semialdehyde + NADH + H(+) [RHEA:15757]
  L-homoserine + NADP(+) = L-aspartate 4-semialdehyde + NADPH + H(+) [RHEA:15761]
Step 2 of 5: aspartate-semialdehyde dehydrogenase (EC 1.2.1.11). Genes: asd (SAMN05421740_109217, A0A1H7SUS5)
  L-aspartate 4-semialdehyde + phosphate + NADP(+) = 4-phospho-L-aspartate + NADPH + H(+) [RHEA:24284]
Step 3 of 5: homoserine dehydrogenase (EC 1.1.1.3). Genes: SAMN05421740_103137 (A0A1H7LE25)
  L-homoserine + NADP(+) = L-aspartate 4-semialdehyde + NADPH + H(+) [RHEA:15761]
Step 4 of 5: homoserine kinase (EC 2.7.1.39). Genes: thrB (SAMN05421740_10770, A0A1H7RF32)
  L-homoserine + ATP = O-phospho-L-homoserine + ADP + H(+) [RHEA:13985]
Step 5 of 5: threonine synthase (EC 4.2.3.1). Genes: SAMN05421740_10769 (A0A1H7RER3)
  O-phospho-L-homoserine + H2O = L-threonine + phosphate [RHEA:10840]
